Oxidative phosphorylation in Streptomyces kaniharaensis

Class: Energy metabolism. Proteins placed by automatic annotation (unreviewed entries).

Member: cytochrome-c oxidase (EC 7.1.1.9). Genes: ctaD (F7Q99_06295, A0A6N7KKK7), ctaD (F7Q99_01375, A0A6N7KL85), ctaD (F7Q99_32575, A0A6N7L272)
  4 Fe(II)-[cytochrome c] + O2 + 8 H(+)(in) = 4 Fe(III)-[cytochrome c] + 2 H2O + 4 H(+)(out) [RHEA:11436]
